Oxidative phosphorylation in Cupriavidus metallidurans CH34

Class: Energy metabolism. Proteins placed by automatic annotation (unreviewed entries).

Member: cytochrome-c oxidase (EC 7.1.1.9). Genes: ccoN (Rmet_4322, Q1LF89), Rmet_3956 (Q1LGA2), ccoN (Rmet_2044, Q1LLQ3), coxA (Rmet_0262, Q1LRS8)
  4 Fe(II)-[cytochrome c] + O2 + 8 H(+)(in) = 4 Fe(III)-[cytochrome c] + 2 H2O + 4 H(+)(out) [RHEA:11436]
Other members. Genes: ccoN (Rmet_2375, Q1LKS4), ccoP (Rmet_2041, Q1LLQ6)
